Tyrosine metabolism - Pirellula staleyi
KEGG pathway psl00350
Organism: Pirellula staleyi (Prokaryotes > Bacteria > Planctomycetota > Pirellula)
Genes are placed on KEGG's reference pathway by orthology. The organism may not use every step.
Class: Metabolism > Amino acid metabolism

Reactions
* L-Tyrosine <=> 3-(4-Hydroxyphenyl)pyruvate. L-Tyrosine + 2-Oxoglutarate <=> 3-(4-Hydroxyphenyl)pyruvate + L-Glutamate (R00734, EC 2.6.1.1, 2.6.1.9). Catalysed by aspartate aminotransferase: Psta_4235; aspartate aminotransferase: Psta_3019; histidinol-phosphate aminotransferase: Psta_4386.
* 2,4-Dihydroxyhept-2-enedioate => Succinate semialdehyde. Succinate semialdehyde + Pyruvate <=> 2,4-Dihydroxyhept-2-enedioate (R01647, EC 4.1.2.52). Catalysed by 4-hydroxy-2-oxoheptanedioate aldolase: Psta_0796.
